L-arginine degradation via ADI pathway in Marinobacter psychrophilus

Class: Amino-acid degradation. Proteins placed by automatic annotation (unreviewed entries).

Sub-pathway: carbamoyl phosphate from L-arginine
Step 1 of 2: arginine deiminase (EC 3.5.3.6). Genes: arcA (ABA45_00970, A0A0H4I0R2)
  L-arginine + H2O = L-citrulline + NH4(+) [RHEA:19597]
